Chromatin organisation > histone chaperone activities > histone chaperone (NAP)
Vanilla planifolia, MapMan bin assignment (PLAZA 5.0)

Identifier: 12.2.6
Parent bin: Chromatin organisation > histone chaperone activities

Genes assigned to this bin (1):
- HPP92_000550
